Arabinogalactan biosynthesis - Mycobacterium - Corynebacterium frankenforstense
KEGG pathway cfk00572
Organism: Corynebacterium frankenforstense (Prokaryotes > Bacteria > Actinomycetota > Corynebacterium)
Projected from a reference pathway through KEGG orthologs, so not all of it need apply to this organism.
Class: Metabolism > Glycan biosynthesis and metabolism

## Galactofuranan biosynthesis, decaprenyl phosphate + UDP-GlcNAc (+ dTDP-Rha/UDP-Galf) => GL-5 (module M00888, complete in this genome)
(1) Decaprenol phosphate + UDP-N-acetyl-D-glucosamine => GlcNAc-pyrophosphoryldecaprenol. UDP-N-acetyl-D-glucosamine + Decaprenol phosphate <=> UMP + GlcNAc-pyrophosphoryldecaprenol (R12075, EC 2.7.8.35). Catalysed by UDP-GlcNAc:undecaprenyl-phosphate/decaprenyl-phosphate GlcNAc-1-phosphate transferase: CFRA_06945.
(2) GlcNAc-pyrophosphoryldecaprenol + dTDP-L-rhamnose => Rhamnosyl-N-acetyl-glucosaminyl-decaprenyl diphosphate. dTDP-L-rhamnose + GlcNAc-pyrophosphoryldecaprenol <=> dTDP + Rhamnosyl-N-acetyl-glucosaminyl-decaprenyl diphosphate (R12077, EC 2.4.1.289). Catalysed by N-acetylglucosaminyl-diphospho-decaprenol L-rhamnosyltransferase: CFRA_02945.
(3) Rhamnosyl-N-acetyl-glucosaminyl-decaprenyl diphosphate + UDP-alpha-D-galactofuranose => Glycolipid 3. UDP-alpha-D-galactofuranose + Rhamnosyl-N-acetyl-glucosaminyl-decaprenyl diphosphate <=> UDP + Glycolipid 3 (R12078, EC 2.4.1.287). Catalysed by rhamnopyranosyl-N-acetylglucosaminyl-diphospho-decaprenol beta-1,3/1,4-galactofuranosyltransferase: CFRA_00815.
(4) Glycolipid 3 => Glycolipid 4. UDP-alpha-D-galactofuranose + Glycolipid 3 <=> UDP + Glycolipid 4 (R12079, EC 2.4.1.287). Catalysed by rhamnopyranosyl-N-acetylglucosaminyl-diphospho-decaprenol beta-1,3/1,4-galactofuranosyltransferase: CFRA_00815.
(5) Glycolipid 4 => Glycolipid 5. UDP-alpha-D-galactofuranose + Glycolipid 4 <=> UDP + Glycolipid 5 (R12080, EC 2.4.1.288). Catalysed by galactofuranosylgalactofuranosylrhamnosyl-N-acetylglucosaminyl-diphospho-decaprenol beta-1,5/1,6-galactofuranosyltransferase: CFRA_10990.

## Further reactions
* AGP + Trehalose monomycolate => mAGP. Trehalose monomycolate + AGP <=> alpha,alpha-Trehalose + mAGP (R13278, EC 2.3.1.-). Catalysed by diacylglycerol O-acyltransferase / trehalose O-mycolyltransferase / mycolyltransferase Ag85: CFRA_10970.

## Other genes on the map
* CFRA_00775: membrane protein [K13686; EC 2.4.2.46]
* CFRA_02935: LytR family transcriptional regulator [K27775]
* CFRA_00580: hypothetical protein [K22902]

## Modules complete in this genome
* Galactofuranan biosynthesis, decaprenyl phosphate + UDP-GlcNAc (+ dTDP-Rha/UDP-Galf) => GL-5 (M00888)
